Clusters of the STRING functional association network
Organism: Populus trichocarpa

Mixed, incl. Ataxin2-like: A0A2K1XAN6, A0A2K1YBB9, A0A2K1Z4X8, A0A2K1ZXA5, A0A2K2CCD4
Mixed, incl. Heat shock protein Hsp90, conserved site, and DnaJ C terminal domain: A0A2K1X828, A0A2K2A1C5, B9GKL4_POPTR, B9HGR6_POPTR, B9I4B3_POPTR, B9MYD4_POPTR
Mixed, incl. Protein of unknown function DUF1442, and BTB/POZ domain-containing adapter for CUL3-mediated RhoA degradation protein 1/2/3: A0A2K1XT03, A0A2K1YW60, A0A2K2AVN7, A0A2K2C5Q9, A0A3N7FYE2, B9GKG0_POPTR, B9GPF6_POPTR, B9GVS6_POPTR, B9GVT1_POPTR, B9GWT0_POPTR, B9H620_POPTR, B9IBZ1_POPTR, U5GE91_POPTR
Mixed, incl. Wound-induced protein 1/12, subgroup, and BTB/POZ domain-containing adapter for CUL3-mediated RhoA degradation protein 1/2/3: A0A2K1XT03, A0A2K1YW60, A0A2K2C5Q9, A0A3N7FYE2, B9GWT0_POPTR, B9IBZ1_POPTR
Mixed, incl. Voltage-dependent anion channel, and LIM-domain binding protein: A0A2I4KKS9, A0A2K1YZS7, A0A2K2A1N5, A0A2K2AIQ1, B9GPE3_POPTR, B9N8C9_POPTR
Mixed, incl. Positive regulation of circadian rhythm, and Cysteine-type endopeptidase inhibitor activity: A0A2K1X894, A0A2K1X9A7, A0A2K1XPG8, A0A2K1Z961, B9IGR3_POPTR
Mostly uncharacterized, incl. Regulation of cellular amine metabolic process, and Hydrophobic seed protein: A0A2K1X360, A0A2K1X9U8, A0A2K1XJZ9, A0A2K1XRI4, A0A2K1XV45, A0A2K1YPH9, A0A2K1ZWV5, A0A2K2AJJ0, A0A2K2BWG9, A0A2K2C1I1, A0A2K2C6E3, A0A3N7FXZ5, A0A3N7HGZ7, A0A3N7HY16, A9P9F7_POPTR, A9PBK4_POPTR, B9H9C8_POPTR, B9HXP6_POPTR, B9I8H8_POPTR, B9IAY0_POPTR, B9IET8_POPTR, B9IF64_POPTR, B9N9E6_POPTR, U5G5Q9_POPTR
Mostly uncharacterized, incl. Regulation of cellular amine metabolic process, and Hydrophobic seed protein: A0A2K1X360, A0A2K1X9U8, A0A2K1XRI4, A0A2K1XV45, A0A2K1YPH9, A0A2K2BWG9, A0A2K2C1I1, A0A2K2C6E3, A0A3N7FXZ5, A0A3N7HY16, A9P9F7_POPTR, A9PBK4_POPTR, B9HXP6_POPTR, B9I8H8_POPTR, B9IAY0_POPTR, B9IF64_POPTR, B9N9E6_POPTR, U5G5Q9_POPTR
Mixed, incl. Domain of unknown function DUF641, plant, and KIP1-like protein: A0A2K1X360, A0A2K1XRI4, A0A2K1XV45, A0A2K2C1I1, A0A2K2C6E3, A0A3N7FXZ5, A0A3N7HY16, B9HXP6_POPTR, B9N9E6_POPTR, U5G5Q9_POPTR
Mixed, incl. ABC-type transporter activity: A0A3N7FXZ5, A0A3N7HY16, B9HXP6_POPTR, B9N9E6_POPTR, U5G5Q9_POPTR
Mixed, incl. Hydrophobic seed protein, and TLC domain-containing protein At5g14285-like: A0A2K1X9U8, A0A2K1YPH9, A0A2K2BWG9, A9P9F7_POPTR, B9IF64_POPTR
Mixed, incl. Exine, and Peptidase of plants and bacteria: A0A2K1XJZ9, A0A2K1ZWV5, A0A2K2AJJ0, B9H9C8_POPTR, B9IET8_POPTR
Mixed, incl. Kelch, and Auxin responsive protein: A0A2K1X358, A0A2K1X363, A0A2K1X4H1, A0A2K1XV96, A0A2K1YDZ2, A0A2K1Z3Y7, A0A2K1Z729, A0A2K1ZKJ2, A0A2K1ZRB7, A0A2K2A8Q2, A0A2K2AMS7, A0A2K2AWJ3, A0A2K2BEC6, A0A2K2BQG6, A0A2K2C7H9, A0A3N7ETZ4, A0A3N7H5Y6, A0A3N7HX53, A9PDU9_POPTR, A9PHB0_POPTR, B9GFS4_POPTR, B9GG76_POPTR, B9GNS6_POPTR, B9GT72_POPTR, B9GU34_POPTR, B9GY93_POPTR, B9HCW9_POPTR, B9HEW4_POPTR, B9HR00_POPTR, B9HR01_POPTR, B9I2K6_POPTR, B9IJ72_POPTR, B9P5Y9_POPTR
Mixed, incl. Uncharacterized protein At5g19025-like, and Auxin responsive protein: A0A2K1X358, A0A2K1X363, A0A2K1XV96, A0A2K1YDZ2, A0A2K1Z3Y7, A0A2K1ZKJ2, A0A2K1ZRB7, A0A2K2A8Q2, A0A2K2AMS7, A0A2K2AWJ3, A0A2K2BEC6, A0A3N7HX53, A9PHB0_POPTR, B9GFS4_POPTR, B9GG76_POPTR, B9GNS6_POPTR, B9GT72_POPTR, B9GU34_POPTR, B9HEW4_POPTR, B9HR00_POPTR, B9HR01_POPTR, B9I2K6_POPTR, B9IJ72_POPTR, B9P5Y9_POPTR
Mostly uncharacterized, incl. Uncharacterized protein At5g19025-like, and Apical protein localization: A0A2K1X363, A0A2K1YDZ2, A0A2K1Z3Y7, A0A2K1ZKJ2, A0A2K2A8Q2, A0A2K2AMS7, A9PHB0_POPTR, B9GFS4_POPTR, B9GG76_POPTR, B9GNS6_POPTR, B9GT72_POPTR, B9GU34_POPTR, B9HEW4_POPTR, B9HR00_POPTR, B9HR01_POPTR, B9I2K6_POPTR, B9IJ72_POPTR, B9P5Y9_POPTR
Mostly uncharacterized, incl. Apical protein localization, and WPP domain-containing protein 1/2/3: A0A2K1X363, A0A2K1Z3Y7, A0A2K1ZKJ2, A0A2K2A8Q2, B9GFS4_POPTR, B9GG76_POPTR, B9GNS6_POPTR, B9GU34_POPTR, B9HR00_POPTR, B9HR01_POPTR, B9I2K6_POPTR
Mixed, incl. Uncharacterized protein At5g19025-like, and Protein of unknown function DUF1639: A0A2K1ZKJ2, B9GFS4_POPTR, B9HR00_POPTR, B9HR01_POPTR, B9I2K6_POPTR
Mixed, incl. Apical protein localization, and WPP domain-containing protein 1/2/3: A0A2K1X363, A0A2K2A8Q2, B9GG76_POPTR, B9GNS6_POPTR, B9GU34_POPTR
Mixed, incl. Uncharacterized protein At5g19025-like, and Glycosyltransferase family 92: A0A2K2AMS7, A9PHB0_POPTR, B9GT72_POPTR, B9HEW4_POPTR, B9IJ72_POPTR
Mixed, incl. Auxin-binding protein, and Tetratricopeptide repeat: A0A2K1X358, A0A2K1XV96, A0A2K1ZRB7, A0A2K2AWJ3, A0A2K2BEC6
ATP synthase E chain, and Kelch repeat F-box protein SAGL1-like: A0A2K1Z729, A0A2K2BQG6, A0A2K2C7H9, A0A3N7ETZ4, A0A3N7H5Y6
Mixed, incl. Protein SirB1, N-terminal, and Soybean trypsin inhibitor (Kunitz) family of protease inhibitors: A0A2K1WNL0, A0A2K1X8B9, A0A2K1ZT84, A0A2K2AQY0, A0A2K2BMZ0, A0A3N7G0C9, A0A3N7G1M9, B9GH46_POPTR, B9GIM4_POPTR, B9H290_POPTR, B9HEU9_POPTR, B9HU74_POPTR, U5FHI8_POPTR
Mixed, incl. Protein SirB1, N-terminal, and Soybean trypsin inhibitor (Kunitz) family of protease inhibitors: A0A2K1WNL0, A0A2K2AQY0, B9GH46_POPTR, B9GIM4_POPTR, B9H290_POPTR, B9HU74_POPTR
Mixed, incl. QUIRKY-like, second C2 domain, and Protein indeterminate-domain 1-16: POPTR_T073300, A0A2K1WRC6, A0A2K1XCY6, A0A2K1Y2N7, A0A2K1Y416, A0A2K1ZJ48, A0A2K2AI05, A0A2K2AIV9, A0A2K2BAF4, MLO-14, A0A2K2BES0, A0A2K2BRF0, A0A2K2C129, A0A3N7ENY0, A0A3N7F566, A0A3N7FNQ1, A0A3N7FPN3, A0A3N7FQG0, A0A3N7G0F5, A0A3N7G511, A0A3N7GAA5, A9P7U8_POPTR, PRX87, A9PB82_POPTR, A9PDB8_POPTR, A9PFS2_POPTR, B9GFS0_POPTR, B9GIB3_POPTR, B9GJB8_POPTR, B9GL25_POPTR, B9GMA3_POPTR, B9GME6_POPTR, B9GMU6_POPTR, B9GPZ5_POPTR, B9GVR8_POPTR, B9H2V5_POPTR, B9H6D5_POPTR, B9HHF1_POPTR, B9HHF2_POPTR, B9HKN1_POPTR, B9I8H3_POPTR, B9II17_POPTR, B9IPW7_POPTR, B9N3F3_POPTR, B9N6X0_POPTR, B9N6X2_POPTR, B9N8M3_POPTR, B9N924_POPTR, U5FMI7_POPTR, U5G2T0_POPTR, U5G9H1_POPTR, U5GCW4_POPTR
Mixed, incl. QUIRKY-like, second C2 domain, and Transcription factor BRX N-terminal domain: POPTR_T073300, A0A2K1Y2N7, A0A2K1ZJ48, A0A2K2AI05, A0A2K2AIV9, A0A2K2BAF4, MLO-14, A0A2K2BES0, A0A2K2BRF0, A0A2K2C129, A0A3N7ENY0, A0A3N7FNQ1, A0A3N7FPN3, A0A3N7FQG0, A0A3N7G0F5, A0A3N7GAA5, A9P7U8_POPTR, PRX87, A9PB82_POPTR, A9PDB8_POPTR, A9PFS2_POPTR, B9GFS0_POPTR, B9GIB3_POPTR, B9GJB8_POPTR, B9GMA3_POPTR, B9GPZ5_POPTR, B9GVR8_POPTR, B9H2V5_POPTR, B9HHF1_POPTR, B9HHF2_POPTR, B9HKN1_POPTR, B9I8H3_POPTR, B9II17_POPTR, B9IPW7_POPTR, B9N3F3_POPTR, B9N6X0_POPTR, B9N6X2_POPTR, B9N8M3_POPTR, B9N924_POPTR
Mixed, incl. QUIRKY-like, second C2 domain, and Transcription factor BRX N-terminal domain: POPTR_T073300, A0A2K1Y2N7, A0A2K1ZJ48, A0A2K2AI05, A0A2K2AIV9, A0A2K2BAF4, A0A2K2BES0, A0A2K2BRF0, A0A2K2C129, A0A3N7FNQ1, A0A3N7FQG0, A0A3N7G0F5, A9P7U8_POPTR, PRX87, A9PB82_POPTR, A9PFS2_POPTR, B9GFS0_POPTR, B9GJB8_POPTR, B9GMA3_POPTR, B9GPZ5_POPTR, B9HHF1_POPTR, B9HHF2_POPTR, B9HKN1_POPTR, B9II17_POPTR, B9N3F3_POPTR, B9N6X0_POPTR, B9N6X2_POPTR, B9N8M3_POPTR, B9N924_POPTR
Mixed, incl. QUIRKY-like, and Transcription factor BRX N-terminal domain: POPTR_T073300, A0A2K1ZJ48, A0A2K2AI05, A0A2K2AIV9, A0A2K2BES0, A0A2K2BRF0, A0A2K2C129, A0A3N7FNQ1, A0A3N7FQG0, A0A3N7G0F5, A9P7U8_POPTR, A9PB82_POPTR, A9PFS2_POPTR, B9GFS0_POPTR, B9GJB8_POPTR, B9GMA3_POPTR, B9HHF1_POPTR, B9HHF2_POPTR, B9II17_POPTR, B9N6X0_POPTR, B9N6X2_POPTR, B9N8M3_POPTR, B9N924_POPTR
Mixed, incl. QUIRKY-like, and TLC domain-containing protein At5g14285-like: A0A2K1ZJ48, A0A2K2AIV9, A0A2K2BES0, A0A2K2BRF0, A0A2K2C129, A0A3N7FQG0, A0A3N7G0F5, A9P7U8_POPTR, A9PFS2_POPTR, B9GFS0_POPTR, B9GJB8_POPTR, B9II17_POPTR, B9N6X0_POPTR, B9N6X2_POPTR, B9N8M3_POPTR, B9N924_POPTR
Mixed, incl. Late embryogenesis abundant protein Lea14-like, and QUIRKY-like, second C2 domain: A0A2K2AIV9, A0A2K2BES0, A0A2K2C129, A0A3N7G0F5, A9PFS2_POPTR, B9GFS0_POPTR, B9GJB8_POPTR, B9II17_POPTR, B9N6X0_POPTR, B9N8M3_POPTR
Mixed, incl. Pleckstrin homology domain, and TLC domain-containing protein At5g14285-like: A0A2K2BES0, A0A3N7G0F5, B9GJB8_POPTR, B9N6X0_POPTR, B9N8M3_POPTR
Mixed, incl. Protein of unknown function (DUF1644), and Endosulphine: POPTR_T073300, A0A2K2AI05, A0A3N7FNQ1, A9PB82_POPTR, B9HHF2_POPTR
Mixed, incl. Photosystem I reaction centre subunit N, chloroplastic, and NFD6/NOXY2-like: A0A3N7ENY0, A0A3N7FPN3, A0A3N7GAA5, A9PDB8_POPTR, B9GIB3_POPTR, B9GVR8_POPTR
Mixed, incl. Protein indeterminate-domain 1-16, and QUIRKY-like, second C2 domain: A0A2K1WRC6, A0A2K1XCY6, A0A2K1Y416, A0A3N7F566, A0A3N7G511, B9GL25_POPTR, B9H6D5_POPTR, U5FMI7_POPTR, U5G2T0_POPTR, U5G9H1_POPTR, U5GCW4_POPTR
Mixed, incl. ABI family, and Proximal/distal pattern formation: A0A3N7F566, B9GL25_POPTR, B9H6D5_POPTR, U5FMI7_POPTR, U5G2T0_POPTR
Mixed, incl. Sesquiterpene synthase activity, and Vacuolar protein sorting-associated protein 62: POPTR_T132200, POPTR_T045900, POPTR_T000300, POPTR_T001300, POPTR_T000800, POPTR_T001000, A0A2K1WUT6, A0A2K1Y5U7, A0A2K1YCD3, A0A2K1YF80, A0A2K1YF85, A0A2K1YP48, A0A2K1YTN1, A0A2K1Z1N7, A0A2K1ZHU5, A0A2K1ZM57, A0A2K1ZSF0, A0A2K1ZSF4, A0A2K2AGH9, A0A2K2AGU9, A0A2K2AIP4, A0A2K2ANZ8, A0A2K2B6K9, A0A2K2BAC7, A0A2K2BBG8, A0A2K2BEX8, A0A2K2C2D3, A0A2K2C6C6, A0A2K2C6D2, A0A2K2C9F1, A0A3N7EBK9, A0A3N7EZV7, A0A3N7FIX2, A0A3N7FK38, A0A3N7FU40, A9PI80_POPTR, B9GJ61_POPTR, B9GKA3_POPTR, B9GPL5_POPTR, B9GPW3_POPTR, B9GZR5_POPTR, B9HKM2_POPTR, B9HUV1_POPTR, B9HVK8_POPTR, B9IEC6_POPTR, B9II55_POPTR, B9IKG8_POPTR, U5FEA5_POPTR, U5FFY9_POPTR, U5FRX0_POPTR, U5GPR1_POPTR, POPTR_T073000, POPTR_T072900
Mostly uncharacterized, incl. Protein SOSEKI, and Protein of unknown function DUF1191: POPTR_T045900, A0A2K1Y5U7, A0A2K1YF80, A0A2K1YF85, A0A2K1Z1N7, A0A2K1ZM57, A0A2K1ZSF0, A0A2K1ZSF4, A0A2K2AGH9, A0A2K2AGU9, A0A2K2AIP4, A0A2K2B6K9, A0A2K2BAC7, A0A2K2BBG8, A0A2K2BEX8, A0A2K2C9F1, A0A3N7EBK9, A0A3N7EZV7, A0A3N7FIX2, A0A3N7FU40, B9GJ61_POPTR, B9GKA3_POPTR, B9GPW3_POPTR, B9GZR5_POPTR, B9HKM2_POPTR, B9HVK8_POPTR, B9IKG8_POPTR, U5FFY9_POPTR, U5FRX0_POPTR, U5GPR1_POPTR
Mixed, incl. Protein SOSEKI, and Protein of unknown function DUF1191: A0A2K1Y5U7, A0A2K1YF80, A0A2K1YF85, A0A2K1Z1N7, A0A2K1ZM57, A0A2K1ZSF0, A0A2K1ZSF4, A0A2K2AGH9, A0A2K2AGU9, A0A2K2B6K9, A0A2K2BAC7, A0A2K2BBG8, A0A2K2BEX8, A0A3N7EBK9, A0A3N7EZV7, A0A3N7FIX2, A0A3N7FU40, B9GKA3_POPTR, B9GPW3_POPTR, B9GZR5_POPTR, B9HKM2_POPTR, B9HVK8_POPTR, U5FFY9_POPTR, U5FRX0_POPTR, U5GPR1_POPTR
Mixed, incl. Protein SOSEKI, and Protein of unknown function DUF1191: A0A2K1YF80, A0A2K1YF85, A0A2K1Z1N7, A0A2K1ZM57, A0A2K1ZSF0, A0A2K2B6K9, A0A2K2BAC7, A0A3N7EBK9, A0A3N7EZV7, A0A3N7FIX2, A0A3N7FU40, B9GKA3_POPTR, B9GPW3_POPTR, B9GZR5_POPTR, B9HKM2_POPTR, B9HVK8_POPTR, U5FFY9_POPTR
Mixed, incl. Protein of unknown function DUF1191, and Protein SOSEKI: A0A2K1YF80, A0A2K1YF85, A0A2K1ZSF0, A0A2K2B6K9, A0A3N7EBK9, A0A3N7EZV7, A0A3N7FIX2, A0A3N7FU40, B9GKA3_POPTR, B9HKM2_POPTR, B9HVK8_POPTR
Mixed, incl. Protein SOSEKI, and Protein of unknown function DUF1191: A0A2K1YF85, A0A3N7EBK9, A0A3N7FIX2, A0A3N7FU40, B9GKA3_POPTR, B9HVK8_POPTR
